One subsystem of AGORA2 Prevotella melaninogenica D18, a genome-scale metabolic model of Prevotella melaninogenica D18, version 2.01: 3 reactions and 3 genes.
Reactions are grouped by the subsystem they have in other AGORA2 strains.

- L-Glutamate 5-semialdehyde -> 1-Pyrroline-5-carboxylate + H2O + H+ in the cytoplasm. L-Glutamate 5-Semialdehyde Dehydratase (Spontaneous), no gene assigned.
- H+ + Ornithine -> CO2 + Putrescine in the cytoplasm. Ornithine Decarboxylase (EC 4.1.1.17), encoded by HMPREF0660_RS06860 or WP_004360362.1.
- 2-oxoglutaramate + H2O -> 2-Oxoglutarate + Ammonium in the cytoplasm. 2-Oxoglutaramate Amidohydrolase (EC 3.5.1.111, 3.5.1.3), encoded by HMPREF0660_RS10205.

Subsystem: Urea cycle